# Cysteine and methionine metabolism - Capsella rubella (pink shepherd's-purse)
KEGG pathway crb00270
Organism: Capsella rubella (pink shepherd's-purse) (Eukaryotes > Plants > Eudicots > Mustard family)
Projected from a reference pathway through KEGG orthologs, so not all of it need apply to this organism.
Class: Metabolism > Amino acid metabolism

Cysteine and methionine are sulfur-containing amino acids. Cysteine is synthesized from serine through different pathways in different organism groups. In bacteria and plants, cysteine is converted from serine (via acetylserine) by transfer of hydrogen sulfide. In animals, methionine-derived homocysteine is used as sulfur source and its condensation product with serine (cystathionine) is converted to cysteine. Cysteine is metabolized to pyruvate in multiple routes. Methionine is an essential amino acid, which animals cannot synthesize. In bacteria and plants, methionine is synthesized from aspartate. S-Adenosylmethionine (SAM), synthesized from methionine and ATP, is a methyl group donor in many important transfer reactions including DNA methylation for regulation of gene expression. SAM may also be used to regenerate methionine in the methionine salvage pathway.

Methionine salvage pathway (module M00034, complete in this genome):
(1) L-Methionine => S-Adenosyl-L-methionine. Orthophosphate + Diphosphate + S-Adenosyl-L-methionine <=> ATP + L-Methionine + H2O (R00177, EC 2.5.1.6). Catalysed by S-adenosylmethionine synthetase: 17882663, 17887834, 17888810, 17893672, 17900607.
(2) S-Adenosyl-L-methionine => S-Adenosylmethioninamine. S-Adenosyl-L-methionine + H+ <=> S-Adenosylmethioninamine + CO2 (R00178, EC 4.1.1.50). Catalysed by S-adenosylmethionine decarboxylase: 111828540, 17883770, 17885953, 17892197.
(3) S-Adenosylmethioninamine => 5'-Methylthioadenosine. S-Adenosylmethioninamine + Putrescine <=> 5'-Methylthioadenosine + Spermidine (R01920, EC 2.5.1.16). Catalysed by spermidine synthase: 17876641, 17894523, 17899930.
(4) 5'-Methylthioadenosine => 5-Methylthio-D-ribose. 5'-Methylthioadenosine + H2O <=> Adenine + 5-Methylthio-D-ribose (R01401, EC 3.2.2.16). Catalysed by 5'-methylthioadenosine nucleosidase: 17879840, 17880545.
(5) 5-Methylthio-D-ribose => S-Methyl-5-thio-D-ribose 1-phosphate. ATP + 5-Methylthio-D-ribose <=> ADP + S-Methyl-5-thio-D-ribose 1-phosphate (R04143, EC 2.7.1.100). Catalysed by 5-methylthioribose kinase: 17897188.
(6) S-Methyl-5-thio-D-ribose 1-phosphate <=> S-Methyl-5-thio-D-ribulose 1-phosphate (R04420, EC 5.3.1.23). Catalysed by methylthioribose-1-phosphate isomerase: 17874650.
(7) S-Methyl-5-thio-D-ribulose 1-phosphate => 2,3-Diketo-5-methylthiopentyl-1-phosphate. S-Methyl-5-thio-D-ribulose 1-phosphate <=> 2,3-Diketo-5-methylthiopentyl-1-phosphate + H2O (R07392, EC 4.2.1.109). Catalysed by methylthioribulose 1-phosphate dehydratase / enolase-phosphatase E1: 17876727.
(8) 2,3-Diketo-5-methylthiopentyl-1-phosphate => 2-Hydroxy-3-keto-5-methylthiopentenyl-1-phosphate. Reaction R07393. No gene is listed for this step.
(9) 2-Hydroxy-3-keto-5-methylthiopentenyl-1-phosphate => 1,2-Dihydroxy-5-(methylthio)pent-1-en-3-one. Reaction R07394. No gene is listed for this step.
* Alternative to steps 8-9: 2,3-Diketo-5-methylthiopentyl-1-phosphate => 1,2-Dihydroxy-5-(methylthio)pent-1-en-3-one. 2,3-Diketo-5-methylthiopentyl-1-phosphate + H2O <=> 1,2-Dihydroxy-5-(methylthio)pent-1-en-3-one + Orthophosphate (R07395, EC 3.1.3.77). Catalysed by methylthioribulose 1-phosphate dehydratase / enolase-phosphatase E1: 17876727.
(10) 1,2-Dihydroxy-5-(methylthio)pent-1-en-3-one => 4-Methylthio-2-oxobutanoic acid. 1,2-Dihydroxy-5-(methylthio)pent-1-en-3-one + Oxygen <=> 4-Methylthio-2-oxobutanoic acid + Formate (R07364, EC 1.13.11.54). Catalysed by 1,2-dihydroxy-3-keto-5-methylthiopentene dioxygenase: 17876872, 17877990, 17878417, 17890822.
(11) 4-Methylthio-2-oxobutanoic acid => L-Methionine. 4-Methylthio-2-oxobutanoic acid + L-Glutamate <=> L-Methionine + 2-Oxoglutarate (R07396, EC 2.6.1.5). Catalysed by tyrosine aminotransferase: 17875917, 17877612, 17879828, 17880212, 17880420, 17880995. Alternatively: L-Glutamine + 4-Methylthio-2-oxobutanoic acid <=> 2-Oxoglutaramate + L-Methionine (R12507, EC 2.6.1.117). Catalysed by L-glutamine---4-(methylsulfanyl)-2-oxobutanoate aminotransferase: 17896472.

Methionine biosynthesis, aspartate => homoserine => methionine (module M00017, complete in this genome):
(1) L-Aspartate => 4-Phospho-L-aspartate. ATP + L-Aspartate <=> ADP + 4-Phospho-L-aspartate (R00480, EC 2.7.2.4). Catalysed by aspartate kinase: 17881574, 17883144, 17891233; bifunctional aspartokinase / homoserine dehydrogenase 1: 17877775, 17896853.
(2) 4-Phospho-L-aspartate => L-Aspartate 4-semialdehyde. L-Aspartate 4-semialdehyde + Orthophosphate + NADP+ <=> 4-Phospho-L-aspartate + NADPH + H+ (R02291, EC 1.2.1.11). Catalysed by aspartate-semialdehyde dehydrogenase: 17896852.
(3) L-Aspartate 4-semialdehyde <=> L-Homoserine. L-Homoserine + NAD+ <=> L-Aspartate 4-semialdehyde + NADH + H+ (R01773, EC 1.1.1.3). Catalysed by bifunctional aspartokinase / homoserine dehydrogenase 1: 17877775, 17896853. Alternatively: L-Homoserine + NADP+ <=> L-Aspartate 4-semialdehyde + NADPH + H+ (R01775, EC 1.1.1.3). Catalysed by bifunctional aspartokinase / homoserine dehydrogenase 1: 17877775, 17896853.
(4) L-Homoserine <=> O-Succinyl-L-homoserine. Reaction R01777. No gene is listed for this step.
(5) O-Succinyl-L-homoserine => L-Cystathionine. Reaction R03260. No gene is listed for this step.
(6) From the product of step 3: L-Homoserine => O-Phospho-L-homoserine. ATP + L-Homoserine <=> ADP + O-Phospho-L-homoserine (R01771, EC 2.7.1.39). Catalysed by homoserine kinase: 17879878, 17890850.
(7) O-Phospho-L-homoserine => L-Cystathionine. O-Phospho-L-homoserine + L-Cysteine <=> L-Cystathionine + Orthophosphate (R13363, EC 2.5.1.160). Catalysed by plant cystathionine gamma-synthase: 17891341.
(8) L-Cystathionine => L-Homocysteine. L-Cystathionine + H2O <=> L-Homocysteine + Ammonia + Pyruvate (R01286, EC 4.4.1.13). Catalysed by cysteine-S-conjugate beta-lyase: 17886024.
(9) L-Homocysteine => L-Methionine. 5-Methyltetrahydropteroyltri-L-glutamate + L-Homocysteine <=> Tetrahydropteroyltri-L-glutamate + L-Methionine (R04405, EC 2.1.1.14). Catalysed by 5-methyltetrahydropteroyltriglutamate--homocysteine methyltransferase: 17881507, 17881707, 17892116.

Ethylene biosynthesis, methionine => ethylene (module M00368, complete in this genome):
(1) L-Methionine => S-Adenosyl-L-methionine. Reaction R00177 (17882663, 17887834, 17888810, 17893672, 17900607), as in step 1 of module M00034.
(2) S-Adenosyl-L-methionine => 1-Aminocyclopropane-1-carboxylate. S-Adenosyl-L-methionine <=> 1-Aminocyclopropane-1-carboxylate + 5'-Methylthioadenosine (R00179, EC 4.4.1.14). Catalysed by 1-aminocyclopropane-1-carboxylate synthase: 17875111, 17878182, 17880867, 17883512, 17886384, 17889661; 1-aminocyclopropane-1-carboxylate synthase 1/2/6: 17881710, 17886694, 17898028.
(3) 1-Aminocyclopropane-1-carboxylate => Ethylene. 1-Aminocyclopropane-1-carboxylate + Ascorbate + Oxygen <=> Ethylene + Cyanide ion + Dehydroascorbate + CO2 + 2 H2O (R07214, EC 1.14.17.4). Catalysed by aminocyclopropanecarboxylate oxidase: 17890827, 17895320, 17896063, 17897371, 17898510.

Cysteine biosynthesis, serine => cysteine (module M00021, complete in this genome):
(1) L-Serine <=> O-Acetyl-L-serine. L-Serine + Acetyl-CoA <=> O-Acetyl-L-serine + CoA (R00586, EC 2.3.1.30). Catalysed by serine O-acetyltransferase: 17874830, 17880961, 17892144, 17893655, 17897553, 17900933.
(2) O-Acetyl-L-serine + Hydrogen sulfide => L-Cysteine. O-Acetyl-L-serine + Hydrogen sulfide <=> L-Cysteine + Acetate (R00897, EC 2.5.1.47). Catalysed by cysteine synthase: 17878371, 17884011, 17884629, 17886985, 17887891, 17892237, 17900045; L-3-cyanoalanine synthase/ cysteine synthase: 17886219.

Methionine degradation (module M00035, partly present):
(1) L-Methionine => S-Adenosyl-L-methionine. Reaction R00177 (17882663, 17887834, 17888810, 17893672, 17900607), as in step 1 of module M00034.
(2) S-Adenosyl-L-methionine => S-Adenosyl-L-homocysteine. S-Adenosyl-L-methionine + DNA cytosine <=> S-Adenosyl-L-homocysteine + 5-Methylcytosine in DNA (R04858, EC 2.1.1.37). Catalysed by DNA (cytosine-5)-methyltransferase 1: 17876824, 17878513, 17879109, 17889084, 17895872, 17896356; DNA (cytosine-5)-methyltransferase 3: 17884584.
(3) S-Adenosyl-L-homocysteine => L-Homocysteine. S-Adenosyl-L-homocysteine + H2O <=> Adenosine + L-Homocysteine (R00192, EC 3.13.2.1). Catalysed by adenosylhomocysteinase: 17878178, 17890632.
(4) L-Serine + L-Homocysteine => L-Cystathionine. Reaction R01290. No gene is listed for this step.

Further reactions:
* L-Methionine => Methanethiol. L-Methionine + H2O <=> Methanethiol + Ammonia + 2-Oxobutanoate (R00654, EC 4.4.1.11). Catalysed by methionine-gamma-lyase: 17896242.
* L-Methionine => 4-Methylthio-2-oxobutanoic acid. L-Methionine + Indolepyruvate <=> 4-Methylthio-2-oxobutanoic acid + L-Tryptophan (R12055, EC 2.6.1.-). Catalysed by aromatic aminotransferase: 17895814.
* S-Adenosyl-L-methionine => Nicotianamine + 5'-Methylthioadenosine. 3 S-Adenosyl-L-methionine <=> 3 5'-Methylthioadenosine + Nicotianamine (R00075, EC 2.5.1.43). Catalysed by nicotianamine synthase: 17877070, 17880913, 17881818, 17896008, 17898438.
* 1,2-Dihydroxy-5-(methylthio)pent-1-en-3-one => 3-(Methylthio)propanoate. 1,2-Dihydroxy-5-(methylthio)pent-1-en-3-one + Oxygen <=> 3-(Methylthio)propanoate + Formate + CO (R07363, EC 1.13.11.53). Catalysed by 1,2-dihydroxy-3-keto-5-methylthiopentene dioxygenase: 17876872, 17877990, 17878417, 17890822.
* L-Homocysteine => L-Methionine. S-Methyl-L-methionine + L-Homocysteine <=> 2 L-Methionine (R11063, EC 2.1.1.10). Catalysed by homocysteine S-methyltransferase: 17886001, 17887238, 17892352.
* 2-Oxobutanoate <=> (S)-2-Aminobutanoate. (S)-2-Aminobutanoate + 2-Oxoglutarate <=> 2-Oxobutanoate + L-Glutamate (R10991, EC 2.6.1.42). Catalysed by branched-chain amino acid aminotransferase: 17887394, 17887752, 17896929, 17897778, 17900156, 17900879.
* (S)-2-Aminobutanoate => gamma-L-Glutamyl-L-2-aminobutyrate. ATP + L-Glutamate + (S)-2-Aminobutanoate <=> ADP + Orthophosphate + gamma-L-Glutamyl-L-2-aminobutyrate (R10993, EC 6.3.2.2). Catalysed by glutamate---cysteine ligase: 17877587, 17878917.
* gamma-L-Glutamyl-L-2-aminobutyrate => Ophthalmate. ATP + gamma-L-Glutamyl-L-2-aminobutyrate + Glycine <=> ADP + Orthophosphate + Ophthalmate (R10994, EC 6.3.2.3). Catalysed by glutathione synthase: 17884535.
* 2-Oxobutanoate <=> (S)-2-Aminobutanoate. L-Alanine + 2-Oxobutanoate <=> Pyruvate + (S)-2-Aminobutanoate (R10992, EC 2.6.1.44). Catalysed by alanine-glyoxylate transaminase / (R)-3-amino-2-methylpropionate-pyruvate transaminase: 17879955, 17888951, 17892432.
* L-Cysteine <=> Pyruvate. L-Cysteine + H2O <=> Hydrogen sulfide + Pyruvate + Ammonia (R00782, EC 4.4.1.13, 4.4.1.28). Catalysed by cysteine-S-conjugate beta-lyase: 17886024; L-cysteine desulfhydrase: 17882306, 17885855.
* 3-Sulfino-L-alanine => 3-Sulfinylpyruvate. 3-Sulfino-L-alanine + 2-Oxoglutarate <=> 3-Sulfinylpyruvate + L-Glutamate (R02619, EC 2.6.1.1). Catalysed by aspartate aminotransferase, chloroplastic: 17878587; aspartate aminotransferase, cytoplasmic: 17881156, 17882445, 17896323; aspartate aminotransferase, mitochondrial: 17888564.
* Mercaptopyruvate => 3-Mercaptolactate. 3-Mercaptolactate + NAD+ <=> Mercaptopyruvate + NADH + H+ (R03104, EC 1.1.1.27). Catalysed by L-lactate dehydrogenase: 17880878.
* Mercaptopyruvate => Pyruvate. Mercaptopyruvate + Thioredoxin <=> Hydrogen sulfide + Pyruvate + Thioredoxin disulfide (R03105, EC 2.8.1.2). Catalysed by thiosulfate/3-mercaptopyruvate sulfurtransferase: 17894691, 17897028.
* L-Cysteine <=> Mercaptopyruvate. L-Cysteine + 2-Oxoglutarate <=> Mercaptopyruvate + Glutamate (R00896, EC 2.6.1.1). Catalysed by aspartate aminotransferase, chloroplastic: 17878587; aspartate aminotransferase, cytoplasmic: 17881156, 17882445, 17896323; aspartate aminotransferase, mitochondrial: 17888564.
* L-Cysteate <=> 3-Sulfopyruvate. L-Cysteate + 2-Oxoglutarate <=> 3-Sulfopyruvate + L-Glutamate (R02433, EC 2.6.1.1). Catalysed by aspartate aminotransferase, chloroplastic: 17878587; aspartate aminotransferase, cytoplasmic: 17881156, 17882445, 17896323; aspartate aminotransferase, mitochondrial: 17888564.
* D-Cysteine => Pyruvate. D-Cysteine + H2O <=> Hydrogen sulfide + Ammonia + Pyruvate (R01874, EC 4.4.1.15). Catalysed by D-cysteine desulfhydrase: 111830509, 17896938.
* L-Cystine => Thiocysteine. L-Cystine + H2O <=> Pyruvate + Ammonia + Thiocysteine (R02408, EC 4.4.1.13). Catalysed by cysteine-S-conjugate beta-lyase: 17886024.
* O-Phospho-L-serine <=> 3-Phosphonooxypyruvate. O-Phospho-L-serine + 2-Oxoglutarate <=> 3-Phosphonooxypyruvate + L-Glutamate (R04173, EC 2.6.1.52). Catalysed by phosphoserine aminotransferase: 17879729, 17892031.
* 3-Phosphonooxypyruvate <=> 3-Phospho-D-glycerate. 3-Phospho-D-glycerate + NAD+ <=> 3-Phosphonooxypyruvate + NADH + H+ (R01513, EC 1.1.1.95). Catalysed by D-3-phosphoglycerate dehydrogenase / 2-oxoglutarate reductase: 17877552, 17890955, 17891387, 17893506, 17897467.
* O-Phospho-L-serine => L-Cysteine. O-Phospho-L-serine + Hydrogen sulfide <=> L-Cysteine + Orthophosphate (R07274, EC 2.5.1.47). Catalysed by cysteine synthase: 17878371, 17884011, 17884629, 17886985, 17887891, 17892237, 17900045.
* O-Acetyl-L-serine => S-Sulfo-L-cysteine. O-Acetyl-L-serine + Thiosulfate <=> S-Sulfo-L-cysteine + Acetate (R03132, EC 2.5.1.144). Catalysed by S-sulfo-L-cysteine synthase (O-acetyl-L-serine-dependent): 17890604.
* (2R)-3-Sulfolactate <=> 3-Sulfopyruvate. (2R)-3-Sulfolactate + NAD+ <=> 3-Sulfopyruvate + NADH + H+ (R07136, EC 1.1.1.37). Catalysed by malate dehydrogenase: 111832567, 17874770, 17875863; malate dehydrogenase: 17885016, 17888110, 17893797, 17900923.

Compounds on the reference map, across all species:
S-Adenosyl-L-methionine; S-Adenosyl-L-homocysteine; Pyruvate; L-Alanine; L-Aspartate; Glutathione; Sulfate; L-Serine; L-Methionine; Sulfite; L-Cysteine; 2-Oxobutanoate; L-Homocysteine; 5'-Methylthioadenosine; 3-Phospho-D-glycerate; L-Homoserine; Hydrogen sulfide; Methanethiol; L-Aspartate 4-semialdehyde; L-Cystine; L-Cysteate; 3-Sulfino-L-alanine; D-Cysteine; Mercaptopyruvate; O-Acetyl-L-serine; O-Phospho-L-serine; O-Acetyl-L-homoserine; O-Phospho-L-homoserine; O-Succinyl-L-homoserine; S-Adenosylmethioninamine; 4-Methylthio-2-oxobutanoic acid; 1-Aminocyclopropane-1-carboxylate; L-Homocystine; Thiocysteine; Dehydroalanine; L-Cystathionine; (S)-2-Aminobutanoate; L-Methionine S-oxide; 4-Phospho-L-aspartate; 5-Methylthio-D-ribose; N-Formylmethionine; 3-Phosphonooxypyruvate; S-Inosyl-L-homocysteine; S-Ribosyl-L-homocysteine; S-Methyl-5-thio-D-ribose 1-phosphate; S-Methyl-5-thio-D-ribulose 1-phosphate; Nicotianamine; Aminoacyl-L-methionine; S-Glutathionyl-L-cysteine; 3-Sulfinylpyruvate; 3-Sulfopyruvate; 3-Mercaptolactate; S-Sulfo-L-cysteine; Ethylene; 3-(Methylthio)propanoate; Sulfur dioxide; 1-Deoxy-D-xylulose 5-phosphate; HSO3-; (S)-3-Sulfolactate; (2R)-3-Sulfolactate; 1,2-Dihydroxy-5-(methylthio)pent-1-en-3-one; 2,3-Diketo-5-methylthiopentyl-1-phosphate; 2-Hydroxy-3-keto-5-methylthiopentenyl-1-phosphate; N-Acyl-L-homoserine lactone; 5'-S-Methyl-5'-thioinosine; gamma-L-Glutamyl-L-2-aminobutyrate; Ophthalmate; S-Methyl-1-thio-D-xylulose 5-phosphate

Modules complete in this genome:
* Cysteine biosynthesis, serine => cysteine (M00021)
* Ethylene biosynthesis, methionine => ethylene (M00368)
* Methionine salvage pathway (M00034)
* Methionine biosynthesis, aspartate => homoserine => methionine (M00017)

Related pathways:
* Glycolysis / Gluconeogenesis; Alanine, aspartate and glutamate metabolism; Glycine, serine and threonine metabolism; Valine, leucine and isoleucine biosynthesis; Taurine and hypotaurine metabolism; Glutathione metabolism; Pyruvate metabolism; Propanoate metabolism; Pantothenate and CoA biosynthesis; Terpenoid backbone biosynthesis; Sulfur metabolism
